polyisoprenoid biosynthesis

Organism: Helianthus annuus
Source: SunflowerCyc enzyme list, placed on PMN pathways by enzyme name (computationally predicted pathway/genome database)

Steps:
1. geranyl diphosphate + 3-methylbut-3-en-1-yl diphosphate => (2E,6E)-farnesyl diphosphate + diphosphate (EC 2.5.1.10; FPPSYN-RXN)
   enzyme: farnesyl diphosphate synthase, encoded by HanXRQChr05g0130651, HanXRQChr05g0160311, HanXRQChr12g0377161, HanXRQChr03g0075091, HanXRQChr11g0334161, HanXRQChr08g0211611, HanXRQChr11g0334191, HanXRQChr08g0232671, HanXRQChr08g0211581
2. (2E,6E)-farnesyl diphosphate + 3-methylbut-3-en-1-yl diphosphate => 2-cis,6-trans,10-trans-geranylgeranyl diphosphate + diphosphate (EC 2.5.1; RXN0-5180)
   no enzyme is linked to this step in the database
3. a di-trans, poly-cis-polyisoprenyl diphosphate + 3-methylbut-3-en-1-yl diphosphate => diphosphate + a di-trans, poly-cis-polyisoprenyl diphosphate (EC 2.5.1; UPPSYN-RXN)
   no enzyme is linked to this step in the database
   follows step 1
4. an all-trans-polyisoprenyl diphosphate + 3-methylbut-3-en-1-yl diphosphate => an all-trans-polyisoprenyl diphosphate + diphosphate (EC 2.5.1; OPPSYN-RXN)
   no enzyme is linked to this step in the database
   follows step 1

Genes (9): HanXRQChr05g0130651, HanXRQChr05g0160311, HanXRQChr12g0377161, HanXRQChr03g0075091, HanXRQChr11g0334161, HanXRQChr08g0211611, HanXRQChr11g0334191, HanXRQChr08g0232671, HanXRQChr08g0211581

Identifier: PWYQT-4449
Pathway class: Cofactor, Carrier, and Vitamin Biosynthesis
Linked pathways: geranyl diphosphate -> geranyl diphosphate biosynthesis; all-trans-nonaprenyl diphosphate -> plastoquinol-9 biosynthesis I

Summary (from the reference record of this pathway):
General Information: Polyisoprenoid alcohols, such as polyisoprenols, are ubiquitous (even though they can be minor components) in membranes of most living organisms from bacteria, plants and mammals. They are hydrophobic linear polymers, consisting of up to twenty isoprene residues or a hundred carbon atoms (or many more in plants especially), linked head-to-tail, with a hydroxy group at one end (α-residue) and a hydrogen atom at the other (ω-end). In, polyprenols the α-residue has a double bond, which distinguishes them from the a dolichols (or dihydropolyprenols) where the double bond in the α-residue is hydroxylated. Polyisoprenoid alcohols are further differentiated by the geometrical configuration of the double bonds into three subgroups: (i) ω-di-trans-poly-cis-α, ω-tri-trans-poly-cis-α (rubber) (both subgroups are represented by the a cis,trans-polyisoprenyl diphosphate branch of this pathway), and ω-all-trans-α (an all-trans-polyisoprenyl diphosphate branch). For many years, it was assumed that polyprenols were only present in bacteria and plants, especially photosynthetic tissues, whereas dolichols were found in mammals or yeasts, but it is now known that dolichols can also occur at low levels in bacteria and plants and polyprenols in animal cells. Within a given species, components of one chain-length may predominate, but other homologues are usually present. The chain length of the main polyisoprenoid alcohols varies from 11 isoprene units in eubacteria, to 16 or 17 in Drosophila, 15 and 16 in yeasts, 19 in hamsters and 20 in pigs and humans. In plants, the range is from 8 to 22 units, but some species of plant have an additional class of polyprenols with up to 5000 units (rubbers [PMID 10803889]). In tissues, polyisoprenoid alcohols can be present in the free form, esterified with acetate or fatty acids, phosphorylated or monoglycosylated phosphorylated (various forms), depending on species and tissue. In Arabidopsis and many other higher plants, one of the most common trans-polyisoprenol is all-trans-nonaprenyl diphosphate, which contains nine isoprene units and is essential in the biosynthesis of plant quinones, such as ubiquinone-9 (UQ-9) and plastoquinone-9 (PQ-9) [PMID 12437513]. Plastoquinone and ubiquinone are known to be major prenylquinones in plants. Plastoquinone is essential for photosynthetic electron transfer in the chloroplast and ubiquinone is essential for respiratory electron transfer in the mitochondrion. Both quinones have the isoprenylated tail in the quinone structure moiety and the length of the prenyl side chain differs between species. Most plants possess nine or 10 units of the isoprenoid side chain of plastoquinone and ubiquinone: Arabidopsis contains PQ-9 and UQ-9. Two polyprenyl diphosphate synthases catalyzing this reaction have been identified in Arabidopsis (SPS1 and SPS2). SPS1 was shown to catalyze the formation of a range of polyprenyl diphosphate products when incubated in the presence of isopentenyl diphosphate and (2E,6E)-farnesyl diphosphate or geranylgeranyl diphosphate [PMID 15653808].
